One subsystem of EMBL GEMs Alicyclobacillus acidocaldarius subsp acidocaldarius DSM 446, a genome-scale metabolic model of Alicyclobacillus acidocaldarius subsp acidocaldarius DSM 446: 3 reactions and 2 genes.
The model file names no subsystems; reactions are grouped by the subsystem or pathway that their identifiers have in BiGG, VMH, KEGG or MetaCyc, so a group may be only a fragment of its pathway.

1. Cyanate transport via proton symport
   Cyanate [extracellular space] + H+ [extracellular space] → Cyanate [cytosol] + H+ [cytosol]
   Genes: WP_012810147.1

2. D-galactarte transport via proton symport, reversible
   D-Galactarate [extracellular space] + H+ [extracellular space] ⇌ D-Galactarate [cytosol] + H+ [cytosol]
   Genes: WP_012812018.1

3. D-glucarate transport via proton symport, reversible
   D-Glucarate [extracellular space] + H+ [extracellular space] ⇌ D-Glucarate [cytosol] + H+ [cytosol]
   Genes: WP_012812018.1

Subsystem: Putative Transporters